PpGpp biosynthesis in Thiopseudomonas denitrificans

Class: Purine metabolism. Proteins placed by automatic annotation (unreviewed entries).

Sub-pathway: ppGpp from GDP
Step 1 of 1: guanosine-3',5'-bis(diphosphate) 3'-diphosphatase (EC 3.1.7.2). Genes: DFQ45_10521 (A0A4R6TW94)
  guanosine 3',5'-bis(diphosphate) + H2O = GDP + diphosphate + H(+) [RHEA:14253]
